Pathway: Pentose phosphate pathway - Allorhizobium ampelinum
KEGG pathway avi00030
Organism: Allorhizobium ampelinum (Prokaryotes > Bacteria > Alphaproteobacteria > Allorhizobium)
The steps and any description are KEGG's general ones. This genome's genes are matched to them by orthology.
Class: Metabolism > Carbohydrate metabolism

Pentose phosphate pathway (Pentose phosphate cycle) (module M00004, complete in this genome)
1) beta-D-Glucose 6-phosphate => D-Glucono-1,5-lactone 6-phosphate. beta-D-Glucose 6-phosphate + NADP+ <=> D-Glucono-1,5-lactone 6-phosphate + NADPH + H+ (R02736, EC 1.1.1.363, 1.1.1.49). Catalysed by glucose-6-phosphate 1-dehydrogenase: zwf (Avi_0798), Avi_7570. Alternatively: beta-D-Glucose 6-phosphate + NAD+ <=> D-Glucono-1,5-lactone 6-phosphate + NADH + H+ (R10907, EC 1.1.1.363). Catalysed by glucose-6-phosphate 1-dehydrogenase: zwf, Avi_7570.
2) D-Glucono-1,5-lactone 6-phosphate => 6-Phospho-D-gluconate. D-Glucono-1,5-lactone 6-phosphate + H2O <=> 6-Phospho-D-gluconate (R02035, EC 3.1.1.31). Catalysed by 6-phosphogluconolactonase: pgl (Avi_0797).
3) 6-Phospho-D-gluconate => D-Ribulose 5-phosphate. 6-Phospho-D-gluconate + NADP+ <=> D-Ribulose 5-phosphate + CO2 + NADPH + H+ (R01528, EC 1.1.1.44). Catalysed by 6-phosphogluconate dehydrogenase: Avi_7571, gnd (Avi_2396). Alternatively: 6-Phospho-D-gluconate + NAD+ <=> D-Ribulose 5-phosphate + CO2 + NADH + H+ (R10221, EC 1.1.1.343). Catalysed by 6-phosphogluconate dehydrogenase: Avi_7571, gnd.
4) D-Ribulose 5-phosphate <=> D-Xylulose 5-phosphate (R01529, EC 5.1.3.1). Catalysed by ribulose-phosphate 3-epimerase: rpe (Avi_2419).
5) From the product of step 3: D-Ribulose 5-phosphate <=> D-Ribose 5-phosphate. D-Ribose 5-phosphate <=> D-Ribulose 5-phosphate (R01056, EC 5.3.1.6). Catalysed by ribose 5-phosphate isomerase A: rpiA (Avi_2081).
6) D-Ribose 5-phosphate + D-Xylulose 5-phosphate <=> Sedoheptulose 7-phosphate + D-Glyceraldehyde 3-phosphate. Sedoheptulose 7-phosphate + D-Glyceraldehyde 3-phosphate <=> D-Ribose 5-phosphate + D-Xylulose 5-phosphate (R01641, EC 2.2.1.1). Catalysed by transketolase: tktA (Avi_3638).
7) Sedoheptulose 7-phosphate + D-Glyceraldehyde 3-phosphate <=> D-Erythrose 4-phosphate + D-Fructose 6-phosphate (R08575, EC 2.2.1.2). Catalysed by transaldolase: tal (Avi_3850).
8) D-Erythrose 4-phosphate + D-Xylulose 5-phosphate <=> D-Fructose 6-phosphate + D-Glyceraldehyde 3-phosphate. D-Fructose 6-phosphate + D-Glyceraldehyde 3-phosphate <=> D-Erythrose 4-phosphate + D-Xylulose 5-phosphate (R01067, EC 2.2.1.1). Catalysed by transketolase: tktA.
9) D-Fructose 6-phosphate <=> alpha-D-Glucose 6-phosphate. alpha-D-Glucose 6-phosphate <=> D-Fructose 6-phosphate (R13199, EC 5.3.1.9). Catalysed by glucose-6-phosphate isomerase: pgi (Avi_0534).
10) alpha-D-Glucose 6-phosphate <=> beta-D-Glucose 6-phosphate (R02739, EC 5.3.1.9). Catalysed by glucose-6-phosphate isomerase: pgi.

Entner-Doudoroff pathway, glucose-6P => glyceraldehyde-3P + pyruvate (module M00008, complete in this genome)
1) beta-D-Glucose 6-phosphate => D-Glucono-1,5-lactone 6-phosphate. Reaction R02736 (zwf, Avi_7570), as in step 1 of module M00004.
2) D-Glucono-1,5-lactone 6-phosphate => 6-Phospho-D-gluconate. Reaction R02035 (pgl), as in step 2 of module M00004.
3) 6-Phospho-D-gluconate => 2-Dehydro-3-deoxy-6-phospho-D-gluconate. 6-Phospho-D-gluconate <=> 2-Dehydro-3-deoxy-6-phospho-D-gluconate + H2O (R02036, EC 4.2.1.12). Catalysed by phosphogluconate dehydratase: edd (Avi_0796).
4) 2-Dehydro-3-deoxy-6-phospho-D-gluconate <=> D-Glyceraldehyde 3-phosphate + Pyruvate (R05605, EC 4.1.2.14). Catalysed by 2-dehydro-3-deoxyphosphogluconate aldolase / (4S)-4-hydroxy-2-oxoglutarate aldolase: Avi_3816.

Further reactions
D-Fructose 1,6-bisphosphate <=> D-Glyceraldehyde 3-phosphate. D-Fructose 1,6-bisphosphate <=> Glycerone phosphate + D-Glyceraldehyde 3-phosphate (R01068, EC 4.1.2.13). Catalysed by fructose-bisphosphate aldolase, class I: Avi_3652.
D-Ribose 5-phosphate <=> 5-Phospho-alpha-D-ribose 1-diphosphate. ATP + D-Ribose 5-phosphate <=> AMP + 5-Phospho-alpha-D-ribose 1-diphosphate (R01049, EC 2.7.6.1). Catalysed by ribose-phosphate pyrophosphokinase: prsA (Avi_3177).
2-Dehydro-3-deoxy-D-gluconate => 2-Dehydro-3-deoxy-6-phospho-D-gluconate. ATP + 2-Dehydro-3-deoxy-D-gluconate <=> ADP + 2-Dehydro-3-deoxy-6-phospho-D-gluconate (R01541, EC 2.7.1.45). Catalysed by 2-dehydro-3-deoxygluconokinase: kdgK (Avi_3890).
D-Fructose 6-phosphate <=> D-Fructose 1,6-bisphosphate. Diphosphate + D-Fructose 6-phosphate <=> Orthophosphate + D-Fructose 1,6-bisphosphate (R00764, EC 2.7.1.90). Catalysed by diphosphate-dependent phosphofructokinase: pfp (Avi_2909).
alpha-D-Glucose 6-phosphate <=> beta-D-Fructose 6-phosphate (R02740, EC 5.3.1.9). Catalysed by glucose-6-phosphate isomerase: pgi.
D-Gluconic acid => 6-Phospho-D-gluconate. ATP + D-Gluconic acid <=> ADP + 6-Phospho-D-gluconate (R01737, EC 2.7.1.12). Catalysed by gluconokinase: gntK (Avi_5034), gntK (Avi_0840), gntK (Avi_9123).
D-Glycerate => 2-Phospho-D-glycerate. D-Glycerate + ATP <=> 2-Phospho-D-glycerate + ADP (R08572, EC 2.7.1.165). Catalysed by glycerate 2-kinase: Avi_9119, Avi_0477.
D-Glucono-1,5-lactone => D-Gluconic acid. D-Glucono-1,5-lactone + H2O <=> D-Gluconic acid (R01519, EC 3.1.1.17). Catalysed by gluconolactonase: Avi_5723.
D-Ribose <=> D-Ribose 5-phosphate. ATP + D-Ribose <=> ADP + D-Ribose 5-phosphate (R01051, EC 2.7.1.15). Catalysed by ribokinase: rbsK (Avi_7479), rbsK (Avi_0465), rbsK (Avi_7361), Avi_7369.
alpha-D-Ribose 1-phosphate <=> D-Ribose 5-phosphate (R01057, EC 5.4.2.2, 5.4.2.7). Catalysed by phosphoglucomutase: pgm (Avi_3763); phosphopentomutase: deoB (Avi_0229).
2-Deoxy-D-ribose 1-phosphate <=> 2-Deoxy-D-ribose 5-phosphate (R02749, EC 5.4.2.7). Catalysed by phosphopentomutase: deoB.
2-Deoxy-D-ribose 5-phosphate <=> D-Glyceraldehyde 3-phosphate. 2-Deoxy-D-ribose 5-phosphate <=> D-Glyceraldehyde 3-phosphate + Acetaldehyde (R01066, EC 4.1.2.4). Catalysed by deoxyribose-phosphate aldolase: deoC (Avi_0264).
Deoxyribose <=> 2-Deoxy-D-ribose 5-phosphate. 2-Deoxy-D-ribose 5-phosphate + ADP <=> Deoxyribose + ATP (R02750, EC 2.7.1.15). Catalysed by ribokinase: rbsK, Avi_7369.
D-Glucose => D-Glucono-1,5-lactone. D-Glucose + Ubiquinone <=> D-Glucono-1,5-lactone + Ubiquinol (R06620, EC 1.1.5.2). Catalysed by quinoprotein glucose dehydrogenase: gcd (Avi_2843).
D-Ribose 1,5-bisphosphate => 5-Phospho-alpha-D-ribose 1-diphosphate. D-Ribose 1,5-bisphosphate + ATP <=> 5-Phospho-alpha-D-ribose 1-diphosphate + ADP (R06836, EC 2.7.4.23). Catalysed by ribose 1,5-bisphosphokinase: gmk (Avi_0288).

Modules complete in this genome
Glucuronate degradation, glucuronate => pyruvate + glyceraldehyde-3P (M00061)
Pentose phosphate pathway (Pentose phosphate cycle) (M00004)
PRPP biosynthesis, ribose-5P => PRPP (M00005)
Pentose phosphate pathway, oxidative phase, glucose-6P => ribulose-5P (M00006)
Pentose phosphate pathway, non-oxidative phase, fructose-6P => ribose-5P (M00007)
Entner-Doudoroff pathway, glucose-6P => glyceraldehyde-3P + pyruvate (M00008)
